4-aminobutanoate degradation in Histoplasma capsulatum G186AR

Class: Amino-acid degradation. Proteins placed by automatic annotation (unreviewed entries).

Member: succinate-semialdehyde dehydrogenase (NAD(+)) (EC 1.2.1.24); succinate-semialdehyde dehydrogenase [NAD(P)(+)] (EC 1.2.1.16); succinate-semialdehyde dehydrogenase (NADP(+)) (EC 1.2.1.79). Genes: HCBG_07054 (C0NUM3)
  succinate semialdehyde + NAD(+) + H2O = succinate + NADH + 2 H(+) [RHEA:13217]
  succinate semialdehyde + NADP(+) + H2O = succinate + NADPH + 2 H(+) [RHEA:13213]
